# RNA biosynthesis > transcriptional regulation > transcription factor (BBR/BPC)

Organism: Ananas comosus
Source: MapMan bin assignment (PLAZA 5.0)

Genes assigned to this bin (5):
- LOC109725488 (protein Barley B recombinant-like)
- LOC109728589 (barley B recombinant-like protein D)
- LOC109720989 (barley B recombinant-like protein C)
- LOC109707518 (protein BASIC PENTACYSTEINE7-like)
- LOC109714016 (barley B recombinant-like protein D)

Identifier: 15.5.32
Parent bin: RNA biosynthesis > transcriptional regulation
